# Propanoate metabolism - Mycolicibacter minnesotensis
KEGG pathway mmin00640
Organism: Mycolicibacter minnesotensis (Prokaryotes > Bacteria > Actinomycetota > Mycolicibacter)
Genes are placed on KEGG's reference pathway by orthology. The organism may not use every step.
Class: Metabolism > Carbohydrate metabolism

[Propanoyl-CoA metabolism, propanoyl-CoA => succinyl-CoA (module M00741, complete in this genome)]
Step 1: Propanoyl-CoA => (S)-Methylmalonyl-CoA. ATP + Propanoyl-CoA + HCO3- <=> ADP + Orthophosphate + (S)-Methylmalonyl-CoA (R01859, EC 6.4.1.3). Catalysed by acetyl-CoA/propionyl-CoA/long-chain acyl-CoA carboxylase, biotin carboxylase, biotin carboxyl carrier protein: MMIN_07760; acetyl-CoA/propionyl-CoA carboxylase carboxyl transferase subunit: accD6 (MMIN_32480); propionyl-CoA/long-chain acyl-CoA carboxylase carboxyl transferase subunit: MMIN_07710; acyl-CoA carboxylase epsilon subunit: MMIN_07720.
Step 2: (S)-Methylmalonyl-CoA <=> (R)-Methylmalonyl-CoA. (R)-Methylmalonyl-CoA <=> (S)-Methylmalonyl-CoA (R02765, EC 5.1.99.1). Catalysed by methylmalonyl-CoA/ethylmalonyl-CoA epimerase: mce (MMIN_29230).
Step 3: (R)-Methylmalonyl-CoA <=> Succinyl-CoA (R00833, EC 5.4.99.2). Catalysed by methylmalonyl-CoA mutase: MMIN_38190, mutA (MMIN_38200).

[Further reactions]
Propanoyl-CoA <=> Propenoyl-CoA. Propanoyl-CoA + Oxygen <=> Propenoyl-CoA + Hydrogen peroxide (R12356, EC 1.3.3.6). Catalysed by acyl-CoA oxidase: MMIN_31800.
Propenoyl-CoA <=> 3-Hydroxypropionyl-CoA. 3-Hydroxypropionyl-CoA <=> Propenoyl-CoA + H2O (R03045, EC 4.2.1.17). Catalysed by enoyl-CoA hydratase: echA17 (MMIN_04740), echA8 (MMIN_26590), echA14 (MMIN_30120), MMIN_38430; 3-hydroxyacyl-CoA dehydrogenase / enoyl-CoA hydratase / 3-hydroxybutyryl-CoA epimerase: fadB (MMIN_23930).
3-Oxopropanoate => Acetyl-CoA. 3-Oxopropanoate + CoA + NAD+ <=> Acetyl-CoA + CO2 + NADH + H+ (R00705, EC 1.2.1.18, 1.2.1.27). Catalysed by malonate-semialdehyde dehydrogenase (acetylating) / methylmalonate-semialdehyde dehydrogenase: mmsA (MMIN_09910).
3-Oxopropanoate => Acetyl-CoA. 3-Oxopropanoate + CoA + NADP+ <=> Acetyl-CoA + CO2 + NADPH + H+ (R00706, EC 1.2.1.18). Catalysed by malonate-semialdehyde dehydrogenase (acetylating) / methylmalonate-semialdehyde dehydrogenase: mmsA.
Oxaloacetate + Propanoyl-CoA <=> 2-Methylcitrate. 2-Methylcitrate + CoA <=> Propanoyl-CoA + Oxaloacetate + H2O (R00931, EC 2.3.3.5). Catalysed by 2-methylcitrate synthase: MMIN_27380.
2-Methylcitrate => (Z)-But-2-ene-1,2,3-tricarboxylate. 2-Methylcitrate <=> (Z)-But-2-ene-1,2,3-tricarboxylate + H2O (R04424, EC 4.2.1.79). Catalysed by 2-methylcitrate dehydratase: MMIN_27360.
(Z)-But-2-ene-1,2,3-tricarboxylate <=> (2S,3R)-3-Hydroxybutane-1,2,3-tricarboxylate. (2S,3R)-3-Hydroxybutane-1,2,3-tricarboxylate <=> (Z)-But-2-ene-1,2,3-tricarboxylate + H2O (R04425, EC 4.2.1.99). Catalysed by aconitate hydratase A / 2-methylisocitrate dehydratase: MMIN_36930, acnA (MMIN_38390).
(2S,3R)-3-Hydroxybutane-1,2,3-tricarboxylate <=> Succinate. (2S,3R)-3-Hydroxybutane-1,2,3-tricarboxylate <=> Pyruvate + Succinate (R00409, EC 4.1.3.30). Catalysed by isocitrate/methylisocitrate lyase: aceA_1 (MMIN_21700), aceA_2 (MMIN_36390); methylisocitrate lyase: prpB (MMIN_27370).
Propanoyl-CoA <=> Propionyladenylate. Propionyladenylate + CoA <=> AMP + Propanoyl-CoA (R00926, EC 6.2.1.1). Catalysed by acetyl-CoA synthetase: acsA (MMIN_13620).
Propionyladenylate <=> Propanoate. ATP + Propanoate <=> Diphosphate + Propionyladenylate (R01354, EC 6.2.1.1). Catalysed by acetyl-CoA synthetase: acsA.
Propanoyl phosphate <=> Propanoyl-CoA. Propanoyl-CoA + Orthophosphate <=> Propanoyl phosphate + CoA (R00921, EC 2.3.1.8). Catalysed by phosphate acetyltransferase: pta (MMIN_07620).
Thiamin diphosphate + 2-Oxobutanoate => 2-(alpha-Hydroxypropyl)thiamine diphosphate. 2-Oxobutanoate + Thiamin diphosphate <=> 2-(alpha-Hydroxypropyl)thiamine diphosphate + CO2 (R10996, EC 1.2.4.4). Catalysed by 2-oxoisovalerate dehydrogenase E1 component subunit alpha: bkdA (MMIN_30090); 2-oxoisovalerate dehydrogenase E1 component subunit beta: pdhB (MMIN_30100).
2-(alpha-Hydroxypropyl)thiamine diphosphate + Enzyme N6-(lipoyl)lysine <=> Enzyme N6-(S-propyldihydrolipoyl)lysine + Thiamin diphosphate (R10997, EC 1.2.4.4). Catalysed by 2-oxoisovalerate dehydrogenase E1 component subunit alpha: bkdA; 2-oxoisovalerate dehydrogenase E1 component subunit beta: pdhB.
Enzyme N6-(S-propyldihydrolipoyl)lysine => Enzyme N6-(dihydrolipoyl)lysine + Propanoyl-CoA. Propanoyl-CoA + Enzyme N6-(dihydrolipoyl)lysine <=> CoA + Enzyme N6-(S-propyldihydrolipoyl)lysine (R10998, EC 2.3.1.168). Catalysed by 2-oxoisovalerate dehydrogenase E2 component (dihydrolipoyl transacylase): bkdC (MMIN_30110).
Enzyme N6-(dihydrolipoyl)lysine => Enzyme N6-(lipoyl)lysine. Enzyme N6-(dihydrolipoyl)lysine + NAD+ <=> Enzyme N6-(lipoyl)lysine + NADH + H+ (R07618, EC 1.8.1.4). Catalysed by dihydrolipoyl dehydrogenase: lpdA (MMIN_21620).
Propanoate <=> Propanoyl phosphate. ATP + Propanoate <=> ADP + Propanoyl phosphate (R01353, EC 2.7.2.1). Catalysed by acetate kinase: ackA (MMIN_07610).
beta-Alanine <=> 3-Oxopropanoate. beta-Alanine + 2-Oxoglutarate <=> 3-Oxopropanoate + L-Glutamate (R00908, EC 2.6.1.19). Catalysed by 4-aminobutyrate aminotransferase / (S)-3-amino-2-methylpropionate transaminase / 5-aminovalerate transaminase: gabT (MMIN_00710).
Acetyl-CoA => Malonyl-CoA. ATP + Acetyl-CoA + HCO3- <=> ADP + Orthophosphate + Malonyl-CoA (R00742, EC 6.4.1.2). Catalysed by acetyl-CoA carboxylase biotin carboxyl carrier protein: MMIN_06350; acetyl-CoA/propionyl-CoA/long-chain acyl-CoA carboxylase, biotin carboxylase, biotin carboxyl carrier protein: MMIN_07760; acetyl-CoA/propionyl-CoA carboxylase carboxyl transferase subunit: accD6.
(S)-Methylmalonate semialdehyde => Propanoyl-CoA. (S)-Methylmalonate semialdehyde + CoA + NAD+ <=> Propanoyl-CoA + CO2 + NADH + H+ (R00935, EC 1.2.1.27). Catalysed by malonate-semialdehyde dehydrogenase (acetylating) / methylmalonate-semialdehyde dehydrogenase: mmsA.
Succinate <=> Succinyl-CoA. ATP + Succinate + CoA <=> ADP + Orthophosphate + Succinyl-CoA (R00405, EC 6.2.1.5). Catalysed by succinyl-CoA synthetase alpha subunit: sucD (MMIN_25250); succinyl-CoA synthetase beta subunit: sucC (MMIN_25240).

[Modules complete in this genome]
Propanoyl-CoA metabolism, propanoyl-CoA => succinyl-CoA (M00741)
Methylcitrate cycle (M00982)
